A KEGG organism pathway
Organism: Alteromonas naphthalenivorans (Prokaryotes > Bacteria > other Gammaproteobacteria > Alteromonas)
Projected from a reference pathway through KEGG orthologs, so not all of it need apply to this organism.

[Reactions]
* 1,3,4,6-Tetrachloro-1,4-cyclohexadiene => 2,4,5-Trichloro-2,5-cyclohexadiene-1-ol. 1,3,4,6-Tetrachloro-1,4-cyclohexadiene + H2O <=> 2,4,5-Trichloro-2,5-cyclohexadiene-1-ol + Hydrochloric acid (R05369, EC 3.8.1.5). Catalysed by haloalkane dehalogenase: ambt_06570.
* 2,4,5-Trichloro-2,5-cyclohexadiene-1-ol => 2,5-Dichloro-2,5-cyclohexadiene-1,4-diol. 2,4,5-Trichloro-2,5-cyclohexadiene-1-ol + H2O <=> 2,5-Dichloro-2,5-cyclohexadiene-1,4-diol + Hydrochloric acid (R05370, EC 3.8.1.5). Catalysed by haloalkane dehalogenase: ambt_06570.
* 2,5-Dichloro-carboxymethylenebut-2-en-4-olide => 2,5-Dichloro-4-oxohex-2-enedioate. 2,5-Dichloro-carboxymethylenebut-2-en-4-olide + H2O <=> 2,5-Dichloro-4-oxohex-2-enedioate (R06835, EC 3.1.1.45). Catalysed by carboxymethylenebutenolidase: ambt_03155.
* Chloroacetic acid => Glycolate. Chloroacetic acid + H2O <=> Glycolate + Hydrochloric acid (R05287, EC 3.8.1.2). Catalysed by 2-haloacid dehalogenase: ambt_16710, ambt_10045.
* cis-2-Chloro-4-carboxymethylenebut-2-en-1,4-olide => 2-Chloromaleylacetate. cis-2-Chloro-4-carboxymethylenebut-2-en-1,4-olide + H2O <=> 2-Chloromaleylacetate (R05511, EC 3.1.1.45). Catalysed by carboxymethylenebutenolidase: ambt_03155.
* trans-4-Carboxymethylenebut-2-en-4-olide => 2-Maleylacetate. trans-4-Carboxymethylenebut-2-en-4-olide + H2O <=> 2-Maleylacetate (R06838, EC 3.1.1.45). Catalysed by carboxymethylenebutenolidase: ambt_03155.
* cis-4-Carboxymethylenebut-2-en-4-olide => 2-Maleylacetate. cis-4-Carboxymethylenebut-2-en-4-olide + H2O <=> 2-Maleylacetate (R03893, EC 3.1.1.45). Catalysed by carboxymethylenebutenolidase: ambt_03155.
* Protoanemonin => cis-Acetylacrylate. Protoanemonin + H2O <=> cis-Acetylacrylate (R05510, EC 3.1.1.45). Catalysed by carboxymethylenebutenolidase: ambt_03155.
* beta-1,2,3,4,5,6-Hexachlorocyclohexane => beta-2,3,4,5,6-Pentachlorocyclohexanol. beta-1,2,3,4,5,6-Hexachlorocyclohexane + H2O <=> beta-2,3,4,5,6-Pentachlorocyclohexanol + Hydrochloric acid (R07669, EC 3.8.1.5). Catalysed by haloalkane dehalogenase: ambt_06570.
* beta-2,3,4,5,6-Pentachlorocyclohexanol => beta-2,3,5,6-Tetrachloro-1,4-cyclohexanediol. beta-2,3,4,5,6-Pentachlorocyclohexanol + H2O <=> beta-2,3,5,6-Tetrachloro-1,4-cyclohexanediol + Hydrochloric acid (R07670, EC 3.8.1.5). Catalysed by haloalkane dehalogenase: ambt_06570.
* 2,3,5-Trichlorodienelactone => 2,3,5-Trichloromaleylacetate. 2,3,5-Trichlorodienelactone + H2O <=> 2,3,5-Trichloromaleylacetate (R09136, EC 3.1.1.45). Catalysed by carboxymethylenebutenolidase: ambt_03155.

Name of this pathway: Chlorocyclohexane and chlorobenzene degradation - Alteromonas naphthalenivorans
KEGG pathway alt00361
Class: Metabolism > Xenobiotics biodegradation and metabolism
